L-asparagine biosynthesis in Bos indicus x Bos taurus

Class: Amino-acid biosynthesis. Proteins placed by automatic annotation (unreviewed entries).

Sub-pathway: L-asparagine from L-aspartate (L-Gln route)
Step 1 of 1: asparagine synthase (glutamine-hydrolyzing) (EC 6.3.5.4). Genes: ASNS (A0A4W2G0X7)
  L-aspartate + L-glutamine + ATP + H2O = L-asparagine + L-glutamate + AMP + diphosphate + H(+) [RHEA:12228]
